EMBL GEMs Nitrolancea hollandica Lb: Cofactor and Prosthetic Group Biosynthesis
Organism: Nitrolancea hollandica Lb
99 reactions and 84 genes.
The model file names no subsystems; reactions are grouped by the subsystem or pathway that their identifiers have in BiGG, VMH, KEGG or MetaCyc, so a group may be only a fragment of its pathway.

1. 4-amino-4-deoxychorismate synthase, EC 2.6.1.85
   Chorismate + L-Glutamine => 4-amino-4-deoxychorismate + L-Glutamate  (cytosol)
   Genes: WP_008477537.1 and WP_040667113.1

2. 4-aminobenzoate synthase, EC 4.1.3.38
   4-amino-4-deoxychorismate => 4-Aminobenzoate + H+ + Pyruvate  (cytosol)
   Genes: WP_008480041.1

3. Dihydropteroate synthase, EC 2.5.1.15
   4-Aminobenzoate + 6-hydroxymethyl-dihydropterin pyrophosphate => Dihydropteroate + Diphosphate  (cytosol)
   Genes: WP_008475242.1

4. Dihydrofolate synthase, EC 6.3.2.17
   ATP + Dihydropteroate + L-Glutamate => ADP + 7,8-Dihydrofolate + H+ + Phosphate  (cytosol)
   Genes: WP_008474708.1 or WP_008475242.1

5. Dihydrofolate reductase, EC 1.5.1.3
   7,8-Dihydrofolate + H+ + Nicotinamide adenine dinucleotide phosphate - reduced <=> Nicotinamide adenine dinucleotide phosphate + 5,6,7,8-Tetrahydrofolate  (cytosol)

6. 1-deoxy-D-xylulose 5-phosphate synthase, EC 2.2.1.7
   Glyceraldehyde 3-phosphate + H+ + Pyruvate => CO2 + 1-deoxy-D-xylulose 5-phosphate  (cytosol)
   Genes: WP_083856709.1

7. 1-deoxy-D-xylulose reductoisomerase, EC 1.1.1.267
   1-deoxy-D-xylulose 5-phosphate + H+ + Nicotinamide adenine dinucleotide phosphate - reduced => 2-C-methyl-D-erythritol 4-phosphate + Nicotinamide adenine dinucleotide phosphate  (cytosol)
   Genes: WP_008476636.1

8. 2-C-methyl-D-erythritol 4-phosphate cytidylyltransferase, EC 2.7.7.60
   2-C-methyl-D-erythritol 4-phosphate + CTP + H+ => 4-(cytidine 5'-diphospho)-2-C-methyl-D-erythritol + Diphosphate  (cytosol)
   Genes: WP_083856713.1

9. 4-(cytidine 5'-diphospho)-2-C-methyl-D-erythritol kinase, EC 2.7.1.148
   4-(cytidine 5'-diphospho)-2-C-methyl-D-erythritol + ATP => 2-phospho-4-(cytidine 5'-diphospho)-2-C-methyl-D-erythritol + ADP + H+  (cytosol)
   Genes: WP_008476616.1

10. 2-C-methyl-D-erythritol 2,4-cyclodiphosphate synthase, EC 4.6.1.12
   2-phospho-4-(cytidine 5'-diphospho)-2-C-methyl-D-erythritol => 2-C-methyl-D-erythritol 2,4-cyclodiphosphate + CMP  (cytosol)
   Genes: WP_040667625.1

11. 2C-methyl-D-erythritol 2,4 cyclodiphosphate dehydratase
   2-C-methyl-D-erythritol 2,4-cyclodiphosphate + Nicotinamide adenine dinucleotide - reduced => 1-hydroxy-2-methyl-2-(E)-butenyl 4-diphosphate + H2O + Nicotinamide adenine dinucleotide  (cytosol)
   Genes: WP_008477416.1

12. 1-hydroxy-2-methyl-2-(E)-butenyl 4-diphosphate reductase (dmpp), EC 1.17.1.2
   H+ + 1-hydroxy-2-methyl-2-(E)-butenyl 4-diphosphate + Nicotinamide adenine dinucleotide - reduced => Dimethylallyl diphosphate + H2O + Nicotinamide adenine dinucleotide  (cytosol)
   Genes: WP_008475329.1 or WP_008475462.1

13. Dimethylallyltranstransferase, EC 2.5.1.1
   Dimethylallyl diphosphate + Isopentenyl diphosphate => Geranyl diphosphate + Diphosphate  (cytosol)
   Genes: WP_008474965.1 or WP_040665966.1

14. Geranyltranstransferase, EC 2.5.1.10
   Geranyl diphosphate + Isopentenyl diphosphate => Farnesyl diphosphate + Diphosphate  (cytosol)
   Genes: WP_040665966.1

15. Heme O synthase, EC 2.5.1.-
   Farnesyl diphosphate + H2O + Protoheme => Heme O + Diphosphate  (cytosol)
   Genes: WP_008479928.1

16. Octaprenyl pyrophosphate synthase, EC 2.5.1.90
   Farnesyl diphosphate + 5 Isopentenyl diphosphate => All-trans-Octaprenyl diphosphate + 5 Diphosphate  (cytosol)
   Genes: WP_040665966.1

17. 1,4-dihydroxy-2-naphthoate octaprenyltransferase
   1,4-Dihydroxy-2-naphthoate + All-trans-Octaprenyl diphosphate => 2-Demethylmenaquinone 8 + CO2 + H+ + Diphosphate  (cytosol)
   Genes: WP_008479353.1

18. 1,4-dihydroxy-2-naphthoate octaprenyltransferase, EC 2.5.1.74
   1,4-Dihydroxy-2-naphthoate + H+ + All-trans-Octaprenyl diphosphate => 2-Demethylmenaquinol 8 + CO2 + Diphosphate  (cytosol)
   Genes: WP_008479353.1

19. S-adenosylmethione:2-demthylmenaquinole methyltransferase (menaquinone 8), EC 2.1.1.163
   2-Demethylmenaquinol 8 + S-Adenosyl-L-methionine => S-Adenosyl-L-homocysteine + H+ + Menaquinol 8  (cytosol)
   Genes: WP_008478486.1 or WP_008480701.1 or WP_040668137.1

20. Undecaprenyl diphosphate synthase, EC 2.5.1, 2.5.1.31, 2.5.1.
   Farnesyl diphosphate + 8 Isopentenyl diphosphate => 8 Diphosphate + Undecaprenyl diphosphate  (cytosol)
   Genes: WP_040666655.1

21. 1-hydroxy-2-methyl-2-(E)-butenyl 4-diphosphate reductase (ipdp), EC 1.17.1.2
   H+ + 1-hydroxy-2-methyl-2-(E)-butenyl 4-diphosphate + Nicotinamide adenine dinucleotide - reduced => H2O + Isopentenyl diphosphate + Nicotinamide adenine dinucleotide  (cytosol)
   Genes: WP_008475329.1 or WP_008475462.1

22. Thiazole phosphate synthesis
   ATP + L-Cysteine + 1-deoxy-D-xylulose 5-phosphate + L-Tyrosine => 4-Methyl-5-(2-phosphoethyl)-thiazole + L-Alanine + AMP + CO2 + H+ + H2O + Diphosphate + 4-Hydroxy-benzyl alcohol  (cytosol)
   Genes: WP_008474667.1 or (WP_008480127.1 and WP_008481211.1)

23. Thiamine-phosphate diphosphorylase, EC 2.5.1.3
   2-Methyl-4-amino-5-hydroxymethylpyrimidine diphosphate + 4-Methyl-5-(2-phosphoethyl)-thiazole + H+ => Diphosphate + Thiamin monophosphate  (cytosol)
   Genes: WP_008474666.1 or WP_051006589.1

24. Thiamine-phosphate kinase, EC 2.7.4.16
   ATP + Thiamin monophosphate => ADP + Thiamine diphosphate  (cytosol)

25. Thiazole phosphate synthesis
   ATP + Dehydroglycine + 1-deoxy-D-xylulose 5-phosphate + H+ + IscS with bound sulfur + Nicotinamide adenine dinucleotide phosphate - reduced => 4-Methyl-5-(2-phosphoethyl)-thiazole + AMP + CO2 + 2 H2O + IscS sulfur acceptor protein + Nicotinamide adenine dinucleotide phosphate + Diphosphate  (cytosol)
   Genes: (WP_008474419.1 and WP_008474666.1 and WP_008475602.1 and WP_040665992.1) or (WP_008474543.1 and WP_008474666.1 and WP_008475602.1 and WP_040665992.1)

26. ISC Cysteine desulfuration
   L-Cysteine + IscS sulfur acceptor protein => L-Alanine + IscS with bound sulfur  (cytosol)
   Genes: WP_008475602.1

27. ISC [2Fe-2S] regeneration
   [2Fe-1S] desulfurated iron-sulfur cluster + IscS with bound sulfur + IscU scaffold protein => 4 H+ + IscS sulfur acceptor protein + IscU with bound [2Fe-2S] cluster  (cytosol)
   Genes: WP_008475602.1 and WP_008480381.1

28. ISC [2Fe-2S] Synthesis II
   Flavin adenine dinucleotide reduced + 2 Fe2+ + 2 IscS with bound sulfur + IscU with bound [2Fe-2S] cluster => Flavin adenine dinucleotide oxidized + 6 H+ + 2 IscS sulfur acceptor protein + IscU with two bound [2Fe-2S] clusters  (cytosol)
   Genes: WP_008475602.1 and WP_008480381.1

29. ISC [4Fe-4S] Reduction
   Flavin adenine dinucleotide reduced + 2 H+ + IscU with two bound [2Fe-2S] clusters => Flavin adenine dinucleotide oxidized + IscU with bound [4Fe-4S] cluster  (cytosol)
   Genes: WP_008480381.1 or (WP_008475602.1 and WP_008480381.1)

30. ISC [4Fe-4S] Transfer
   4 H+ + IscU with bound [4Fe-4S] cluster => [4Fe-4S] iron-sulfur cluster + IscU scaffold protein  (cytosol)
   Genes: WP_008475602.1 and WP_008480381.1

31. Lipoate synthase
   [4Fe-4S] iron-sulfur cluster + 2 S-Adenosyl-L-methionine + H+ + Nicotinamide adenine dinucleotide + Octanoate (protein bound) => [2Fe-2S] iron-sulfur cluster + 2 5'-Deoxyadenosine + 2 Fe2+ + Lipoate (protein bound) + 2 L-Methionine + Nicotinamide adenine dinucleotide - reduced  (cytosol)
   Genes: WP_008480176.1

32. Biotin synthase
   [2Fe-2S] iron-sulfur cluster + S-Adenosyl-L-methionine + Dethiobiotin => [2Fe-1S] desulfurated iron-sulfur cluster + Biotin + 5'-Deoxyadenosine + H+ + L-Methionine  (cytosol)

33. Biotin synthase, EC 2.8.1.6
   Dethiobiotin + 2 Sulfur <=> Biotin + Hydrogen sulfide  (cytosol)
   Genes: WP_008476295.1

34. 5'-deoxyadenosine nuclosidase
   5'-Deoxyadenosine + H2O => 5'-deoxyribose + Adenine  (cytosol)

35. Ferrochelatase, EC 4.99.1.1
   Fe2+ + Protoporphyrin => 2 H+ + Protoheme  (cytosol)

36. Sirohydrochlorin ferrochelatase, EC 4.99.1.4
   Fe2+ + Sirohydrochlorin => 3 H+ + Siroheme  (cytosol)
   Genes: WP_008477974.1 or WP_083856685.1

37. ISC [2Fe-2S] Transfer
   4 H+ + IscU with bound [2Fe-2S] cluster => [2Fe-2S] iron-sulfur cluster + IscU scaffold protein  (cytosol)
   Genes: WP_008475602.1 and WP_008480381.1

38. Glutamyl-tRNA synthetase, EC 6.1.1.24
   ATP + L-Glutamate + TRNA (Glu) => AMP + L-Glutamyl-tRNA(Glu) + Diphosphate  (cytosol)
   Genes: WP_040667187.1

39. Glutamyl-tRNA reductase, EC 1.2.1.70
   L-Glutamyl-tRNA(Glu) + H+ + Nicotinamide adenine dinucleotide phosphate - reduced => L-Glutamate 1-semialdehyde + Nicotinamide adenine dinucleotide phosphate + TRNA (Glu)  (cytosol)
   Genes: WP_008475322.1

40. Glutamate-1-semialdehyde aminotransferase, EC 5.4.3.8
   L-Glutamate 1-semialdehyde <=> 5-Amino-4-oxopentanoate  (cytosol)
   Genes: WP_008475320.1 or WP_008477365.1

41. Porphobilinogen synthase, EC 4.2.1.24
   2 5-Amino-4-oxopentanoate => H+ + 2 H2O + Porphobilinogen  (cytosol)
   Genes: WP_008475318.1

42. Hydroxymethylbilane synthase, EC 4.3.1.8
   H2O + 4 Porphobilinogen => Hydroxymethylbilane + 4 Ammonium  (cytosol)
   Genes: WP_083856594.1

43. Uroporphyrinogen-III synthase, EC 4.2.1.75
   Hydroxymethylbilane => H2O + Uroporphyrinogen III  (cytosol)
   Genes: WP_008475314.1 or WP_083856756.1

44. Uroporphyrinogen methyltransferase, EC 2.1.1.107
   2 S-Adenosyl-L-methionine + Uroporphyrinogen III => 2 S-Adenosyl-L-homocysteine + Dihydrosirohydrochlorin + H+  (cytosol)
   Genes: WP_008475314.1 or WP_008477974.1 or WP_083856685.1

45. Sirohydrochlorin dehydrogenase (NAD), EC 1.3.1.76
   Dihydrosirohydrochlorin + Nicotinamide adenine dinucleotide => H+ + Nicotinamide adenine dinucleotide - reduced + Sirohydrochlorin  (cytosol)
   Genes: WP_008477974.1 or WP_083856685.1

46. Uroporphyrinogen decarboxylase (uroporphyrinogen III), EC 4.1.1.37
   4 H+ + Uroporphyrinogen III => 4 CO2 + Coproporphyrinogen III  (cytosol)
   Genes: WP_083856636.1

47. Coproporphyrinogen oxidase (O2 required), EC 1.3.3.3
   Coproporphyrinogen III + 2 H+ + O2 => 2 CO2 + 2 H2O + Protoporphyrinogen IX  (cytosol)
   Genes: WP_008479883.1

48. Protoporphyrinogen oxidase (aerobic), EC 1.3.3.4
   1.5 O2 + Protoporphyrinogen IX => 3 H2O + Protoporphyrin  (cytosol)
   Genes: WP_008476560.1 or WP_008477585.1 or WP_083856682.1

49. Protoporphyrinogen oxidase (anaerobic), EC 1.3.3.4
   3 Fumarate + Protoporphyrinogen IX => Protoporphyrin + 3 Succinate  (cytosol)
   Genes: WP_083856682.1

50. 4-amino-2-methyl-5-phosphomethylpyrimidine synthetase
   5-amino-1-(5-phospho-D-ribosyl)imidazole + H2O + Nicotinamide adenine dinucleotide => 4-Amino-2-methyl-5-phosphomethylpyrimidine + 2 Formate + 3 H+ + Nicotinamide adenine dinucleotide - reduced  (cytosol)
   Genes: WP_008474594.1

51. Phosphomethylpyrimidine kinase, EC 2.7.4.7
   4-Amino-2-methyl-5-phosphomethylpyrimidine + ATP => 2-Methyl-4-amino-5-hydroxymethylpyrimidine diphosphate + ADP  (cytosol)
   Genes: WP_051006589.1

52. Aspartate 1-decarboxylase, EC 4.1.1.15
   L-Aspartate + H+ => Beta-Alanine + CO2  (cytosol)
   Genes: WP_008479599.1

53. Pantothenate synthase, EC 6.3.2.1
   Beta-Alanine + ATP + (R)-Pantoate => AMP + H+ + (R)-Pantothenate + Diphosphate  (cytosol)
   Genes: WP_008477158.1 or WP_040667238.1

54. Pantothenate kinase, EC 2.7.1.33
   ATP + (R)-Pantothenate => D-4'-Phosphopantothenate + ADP + H+  (cytosol)
   Genes: WP_008477405.1 or WP_008478116.1

55. L-aspartate oxidase
   L-Aspartate + Ubiquinone-8 => H+ + Iminoaspartate + Ubiquinol-8  (cytosol)
   Genes: WP_008482039.1

56. Quinolinate synthase, EC 2.5.1.72
   Dihydroxyacetone phosphate + Iminoaspartate => 2 H2O + Phosphate + Quinolinate  (cytosol)
   Genes: WP_008482038.1

57. Nicotinate-nucleotide diphosphorylase (carboxylating), EC 2.4.2.19
   2 H+ + 5-Phospho-alpha-D-ribose 1-diphosphate + Quinolinate => CO2 + Nicotinate D-ribonucleotide + Diphosphate  (cytosol)
   Genes: WP_083856720.1

58. L-aspartate oxidase
   L-Aspartate + Menaquinone 8 => H+ + Iminoaspartate + Menaquinol 8  (cytosol)
   Genes: WP_008482039.1

59. L-aspartate oxidase, EC 1.5.99
   L-Aspartate + Fumarate => H+ + Iminoaspartate + Succinate  (cytosol)
   Genes: WP_008482039.1

60. L-aspartate oxidase, EC 1.4.3.16
   L-Aspartate + O2 => H+ + Hydrogen peroxide + Iminoaspartate  (cytosol)
   Genes: WP_008482039.1

61. 3,4-Dihydroxy-2-butanone-4-phosphate synthase, EC 4.1.99.12
   D-Ribulose 5-phosphate => 3,4-dihydroxy-2-butanone 4-phosphate + Formate + H+  (cytosol)
   Genes: WP_040667783.1 or WP_083856734.1

62. Riboflavin synthase, EC 2.5.1.78
   4-(1-D-Ribitylamino)-5-aminouracil + 3,4-dihydroxy-2-butanone 4-phosphate => 6,7-Dimethyl-8-(1-D-ribityl)lumazine + 2 H2O + Phosphate  (cytosol)
   Genes: WP_083856735.1 or (WP_008479179.1 and WP_083856735.1)

63. Riboflavin synthase, EC 2.5.1.9
   2 6,7-Dimethyl-8-(1-D-ribityl)lumazine => 4-(1-D-Ribitylamino)-5-aminouracil + Riboflavin  (cytosol)
   Genes: WP_008479179.1 or (WP_008479179.1 and WP_083856735.1)

64. Riboflavin kinase, EC 2.7.1.26
   ATP + Riboflavin => ADP + FMN + H+  (cytosol)
   Genes: WP_008475787.1

65. FMN adenylyltransferase, EC 2.7.7.2
   ATP + FMN + H+ => Flavin adenine dinucleotide oxidized + Diphosphate  (cytosol)
   Genes: WP_008475787.1

66. FMN reductase, EC 1.5.1.42
   FMN + H+ + Nicotinamide adenine dinucleotide - reduced => Reduced FMN + Nicotinamide adenine dinucleotide  (cytosol)
   Genes: WP_008478519.1

67. FMN reductase, EC 1.5.1.39
   FMN + H+ + Nicotinamide adenine dinucleotide phosphate - reduced => Reduced FMN + Nicotinamide adenine dinucleotide phosphate  (cytosol)
   Genes: WP_008478519.1

68. FAD reductase, EC 1.5.1.45
   Flavin adenine dinucleotide oxidized + H+ + Nicotinamide adenine dinucleotide - reduced => Flavin adenine dinucleotide reduced + Nicotinamide adenine dinucleotide  (cytosol)
   Genes: WP_008475588.1

69. GDP diphosphokinase, EC 2.7.6.5
   ATP + GDP => AMP + H+ + Guanosine 3',5'-bis(diphosphate)  (cytosol)
   Genes: WP_083856601.1

70. Guanosine-3',5'-bis(diphosphate) 3'-diphosphatase, EC 3.1.7.2
   H2O + Guanosine 3',5'-bis(diphosphate) => GDP + Diphosphate  (cytosol)

71. Glutathione oxidoreductase, EC 1.8.1.7
   Oxidized glutathione + H+ + Nicotinamide adenine dinucleotide phosphate - reduced <=> 2 Reduced glutathione + Nicotinamide adenine dinucleotide phosphate  (cytosol)

72. GTP cyclohydrolase I, EC 3.5.4.16
   GTP + H2O => 2-Amino-4-hydroxy-6-(erythro-1,2,3-trihydroxypropyl)dihydropteridine triphosphate + Formate + H+  (cytosol)
   Genes: WP_008475240.1 or WP_008478213.1

73. Dihydroneopterin triphosphate pyrophosphatase, EC 3.6.1.67
   2-Amino-4-hydroxy-6-(erythro-1,2,3-trihydroxypropyl)dihydropteridine triphosphate + H2O => Dihydroneopterin monophosphate + H+ + Diphosphate  (cytosol)
   Genes: WP_040668534.1

74. Dihydroneopterin monophosphate dephosphorylase, EC 3.6.1.-
   Dihydroneopterin monophosphate + H2O => Dihydroneopterin + Phosphate  (cytosol)
   Genes: WP_040668534.1

75. Dihydroneopterin aldolase reversible, EC 4.1.2.25
   Dihydroneopterin <=> 6-hydroxymethyl dihydropterin + Glycolaldehyde  (cytosol)

76. 6-hydroxymethyl-dihydropterin pyrophosphokinase, EC 2.7.6.3
   6-hydroxymethyl dihydropterin + ATP => 6-hydroxymethyl-dihydropterin pyrophosphate + AMP + H+  (cytosol)
   Genes: WP_008475245.1

77. GTP cyclohydrolase II (25drapp), EC 3.5.4.25
   GTP + 3 H2O => 2,5-Diamino-6-(ribosylamino)-4-(3H)-pyrimidinone 5'-phosphate + Formate + 2 H+ + Diphosphate  (cytosol)
   Genes: WP_040667783.1 or WP_083856734.1

78. Diaminohydroxyphosphoribosylaminopryrimidine deaminase (25drapp), EC 3.5.4.26
   2,5-Diamino-6-(ribosylamino)-4-(3H)-pyrimidinone 5'-phosphate + H+ + H2O => 5-Amino-6-(5'-phosphoribosylamino)uracil + Ammonium  (cytosol)
   Genes: WP_008479178.1

79. 5-amino-6-(5-phosphoribosylamino)uracil reductase, EC 1.1.1.193
   5-Amino-6-(5'-phosphoribosylamino)uracil + H+ + Nicotinamide adenine dinucleotide phosphate - reduced => 5-Amino-6-(5'-phosphoribitylamino)uracil + Nicotinamide adenine dinucleotide phosphate  (cytosol)
   Genes: WP_008479178.1 or WP_008481192.1

80. Pyrimidine phosphatase, EC 3.1.3.-
   5-Amino-6-(5'-phosphoribitylamino)uracil + H2O => 4-(1-D-Ribitylamino)-5-aminouracil + Phosphate  (cytosol)

81. GTP diphosphokinase, EC 2.7.6.5
   ATP + GTP => AMP + Guanosine 3'-diphosphate 5'-triphosphate + H+  (cytosol)
   Genes: WP_083856601.1

82. Guanosine 3'-diphosphate 5'-triphosphate 3'-diphosphatase, EC 3.1.7.2
   Guanosine 3'-diphosphate 5'-triphosphate + H2O => GTP + Diphosphate  (cytosol)

83. Hydroxymethylpyrimidine kinase (ATP), EC 2.7.1.49
   4-Amino-5-hydroxymethyl-2-methylpyrimidine + ATP => 4-Amino-2-methyl-5-phosphomethylpyrimidine + ADP + H+  (cytosol)
   Genes: WP_051006589.1

84. Isochorismate synthase, EC 5.4.4.2
   Chorismate <=> Isochorismate  (cytosol)

85. Lipoyl(octanoyl) transferase
   H+ + Octanoyl-ACP (n-C8:0ACP) => Acyl carrier protein + Octanoate (protein bound)  (cytosol)
   Genes: WP_008480179.1

86. 3-methyl-2-oxobutanoate hydroxymethyltransferase, EC 2.1.2.11
   3-Methyl-2-oxobutanoate + H2O + 5,10-Methylenetetrahydrofolate => 2-Dehydropantoate + 5,6,7,8-Tetrahydrofolate  (cytosol)
   Genes: WP_008478118.1

87. 2-dehydropantoate 2-reductase, EC 1.1.1.169
   2-Dehydropantoate + H+ + Nicotinamide adenine dinucleotide phosphate - reduced => Nicotinamide adenine dinucleotide phosphate + (R)-Pantoate  (cytosol)
   Genes: WP_008474868.1

88. NAD diphosphatase, EC 3.6.1.9
   H2O + Nicotinamide adenine dinucleotide => AMP + 2 H+ + NMN  (cytosol)
   Genes: WP_008482009.1

89. Nicotinamide-nucleotide adenylyltransferase, EC 2.7.7.18
   ATP + H+ + NMN => Nicotinamide adenine dinucleotide + Diphosphate  (cytosol)
   Genes: WP_008481982.1

90. NAD kinase, EC 2.7.1.23
   ATP + Nicotinamide adenine dinucleotide => ADP + H+ + Nicotinamide adenine dinucleotide phosphate  (cytosol)
   Genes: WP_008478586.1

91. NAD synthase (nh3), EC 6.3.1.5
   ATP + Deamino-NAD+ + Ammonium => AMP + H+ + Nicotinamide adenine dinucleotide + Diphosphate  (cytosol)
   Genes: WP_008477501.1

92. Phosphopantothenoylcysteine decarboxylase, EC 4.1.1.36
   N-((R)-4-Phosphopantothenoyl)-L-cysteine + H+ => CO2 + Pantetheine 4'-phosphate  (cytosol)
   Genes: WP_008476067.1

93. Pantetheine-phosphate adenylyltransferase, EC 2.7.7.3
   ATP + H+ + Pantetheine 4'-phosphate => Dephospho-CoA + Diphosphate  (cytosol)
   Genes: WP_008477561.1

94. Dephospho-CoA kinase, EC 2.7.1.24
   ATP + Dephospho-CoA => ADP + Coenzyme A + H+  (cytosol)
   Genes: WP_008476513.1

95. Ribosylnicotinamide kinase, EC 2.7.1.22
   ATP + N Ribosylnicotinamide C11H15N2O5 => ADP + H+ + NMN  (cytosol)

96. O-succinylbenzoate-CoA synthase, EC 4.2.1.113
   2-Succinyl-6-hydroxy-2,4-cyclohexadiene-1-carboxylate => H2O + O-Succinylbenzoate  (cytosol)
   Genes: WP_051006717.1

97. O-succinylbenzoate-CoA ligase, EC 6.2.1.26
   ATP + Coenzyme A + O-Succinylbenzoate => AMP + Diphosphate + O-Succinylbenzoyl-CoA  (cytosol)
   Genes: WP_008479347.1

98. Naphthoate synthase, EC 4.1.3.36
   O-Succinylbenzoyl-CoA => Coenzyme A + 1,4-Dihydroxy-2-naphthoate  (cytosol)
   Genes: WP_040667855.1

99. Tyrosine lyase, EC 4.1.99.19
   S-Adenosyl-L-methionine + Nicotinamide adenine dinucleotide phosphate - reduced + L-Tyrosine => P-Cresol + 5'-Deoxyadenosine + Dehydroglycine + H+ + L-Methionine + Nicotinamide adenine dinucleotide phosphate  (cytosol)
   Genes: WP_008474667.1

Genes: WP_008480041.1, WP_008477537.1, WP_040667113.1, WP_008478486.1, WP_008480701.1, WP_040668137.1, WP_008474594.1, WP_008479178.1, WP_008481192.1, WP_008479599.1, WP_008482039.1, WP_008476295.1, WP_008476616.1, WP_008479883.1, WP_040667783.1, WP_083856734.1, WP_008474708.1, WP_008475242.1, WP_008479353.1, WP_008474965.1, WP_040665966.1, WP_008475329.1, WP_008475462.1, WP_040668534.1, WP_008476513.1, WP_008474868.1, WP_008476636.1, WP_083856709.1, WP_008475588.1, WP_008475787.1, WP_008478519.1, WP_008475320.1, WP_008477365.1, WP_083856601.1, WP_008475322.1, WP_040667187.1, WP_008475240.1, WP_008478213.1, WP_008479928.1, WP_083856594.1, WP_051006589.1, WP_008475245.1, WP_008475602.1, WP_008480381.1, WP_008480179.1, WP_008480176.1, WP_008477416.1, WP_040667625.1, WP_083856713.1, WP_008478118.1, WP_008482009.1, WP_008478586.1, WP_008477501.1, WP_008481982.1, WP_083856720.1, WP_040667855.1, WP_008477158.1, WP_040667238.1, WP_008477405.1, WP_008478116.1, WP_008475318.1, WP_008476067.1, WP_008476560.1, WP_008477585.1, WP_083856682.1, WP_008477561.1, WP_008482038.1, WP_083856735.1, WP_008479179.1, WP_008477974.1, WP_083856685.1, WP_008479347.1, WP_051006717.1, WP_008474667.1, WP_008480127.1, WP_008481211.1, WP_008474419.1, WP_008474666.1, WP_040665992.1, WP_008474543.1, WP_040666655.1, WP_008475314.1, WP_083856756.1, WP_083856636.1